Heme A biosynthesis in Flavobacterium limnosediminis JC2902

Class: Porphyrin-containing compound metabolism. Proteins placed by automatic annotation (unreviewed entries).

Sub-pathway: heme A from heme O
Step 1 of 1: heme a synthase (EC 1.17.99.9). Genes: ctaA (FLJC2902T_27330, V6SHU1)
  Fe(II)-heme o + 2 A + H2O = Fe(II)-heme a + 2 AH2 [RHEA:63388]
